Organism: Eutrema salsugineum
Source: EsalsugineumCyc enzyme list, placed on PMN pathways by enzyme name (computationally predicted pathway/genome database)

Reaction steps:
1. 2 siderophore-bound Fe(III) + NADH => 2 siderophore-bound Fe(II) + NAD+ + H+ (EC 1.16.1.7)
   enzyme: ferric-chelate reductase (NADH), encoded by THHALV10028469M.G, THHALV10012790M.G, THHALV10012839M.G, THHALV10003544M.G, THHALV10006930M.G, THHALV10006972M.G
2. a siderophore-bound Fe(II) + H+ => a siderophore + Fe2+ (spontaneous)
3. 2 Fe2+ [out] => 2 Fe2+ [in] (location: extracellular space to cytosol)
   enzyme: iron regulated transporter, encoded by THHALV10001181M.G, THHALV10000941M.G, THHALV10000942M.G, THHALV10025627M.G, THHALV10025555M.G

Genes (11): THHALV10028469M.G, THHALV10012790M.G, THHALV10012839M.G, THHALV10003544M.G, THHALV10006930M.G, THHALV10006972M.G, THHALV10001181M.G, THHALV10000941M.G, THHALV10000942M.G, THHALV10025627M.G, THHALV10025555M.G

Pathway name: iron reduction and absorption

Identifier: PWY-5934
Synonyms: Fe(III)-reduction; Fe(II) transport; Fe(III)-chelation and Fe(II) transport; strategy I iron uptake
Pathway class: Iron Metabolism
Evidence in the reference record: experimental
References: PMID 10067892, 11389759, 12084823

Summary (from the reference record of this pathway):
Iron deficiency effects all aspects of plant development especially photosynthesis, respiration, and growth processes. Though abundant in soil iron is frequently in an insoluble form and consequently plants have evolved several tightly regulated strategies to absorb this vital micronutrient. Chelation of Fe3+ by secreted molecules from the plant roots is one such strategy [PMID 17449639]. Under low Fe conditions an iron chelate reductase is induced wich reduce the Fe3+ to Fe2+. This is then taken into the plant by Fe-regulated transporters in the roots, this mechanism is wide spread in non graminaceous plants.
